Protein biosynthesis > organelle machinery > plastidial ribosome > large ribosomal subunit proteome > component psRPL24
Lupinus albus, MapMan bin assignment (PLAZA 5.0)

Identifier: 17.7.2.1.22
Parent bin: Protein biosynthesis > organelle machinery > plastidial ribosome > large ribosomal subunit proteome

Genes assigned to this bin (1):
- Lalb_Chr14g0366021
